Propanoate metabolism in Bacteroides stercoris ERR2230124
Subsystem of AGORA2 Bacteroides stercoris ERR2230124, a genome-scale metabolic model of Bacteroides stercoris ERR2230124, version 2.01. It holds 6 reactions and 11 genes.

- Acetoacetate + ATP + Coenzyme A → Acetoacetyl-CoA + AMP + Diphosphate in the cytosol. Acetoacetyl Coenzyme A:Acetate Coa-Transferase (EC 6.2.1.16), encoded by (ERR2230124.contigs.RAST.CDS.3177 or ERR2230124.contigs.RAST.CDS.649 or ERR2230124.contigs.RAST.CDS.2754 or ERR2230124.contigs.RAST.CDS.775 or ERR2230124.contigs.RAST.CDS.1001) and unknown gene.
- Succinyl-CoA ⇌ (R)-methylmalonyl-CoA(5-) in the cytosol. Methylmalonyl-CoA mutase (EC 5.4.99.2), encoded by ERR2230124.contigs.RAST.CDS.3220 or ERR2230124.contigs.RAST.CDS.3219.
- (R)-methylmalonyl-CoA(5-) ⇌ (S)-methylmalonyl-CoA(5-) in the cytosol. methylmalonyl-CoA epimerase (EC 5.1.99.1), encoded by ERR2230124.contigs.RAST.CDS.1434.
- 2-Oxobutanoate + Coenzyme A → Formate + Propanoyl-CoA in the cytosol. 2-Oxobutanoate formate lyase (EC 2.3.1.54), encoded by ERR2230124.contigs.RAST.CDS.2130.
- hydrogenphosphate + Propanoyl-CoA → Coenzyme A + Propanoyl phosphate in the cytosol. Phosphate acetyltransferase (EC 2.3.1.8), encoded by ERR2230124.contigs.RAST.CDS.2693.
- ADP + Propanoyl phosphate ⇌ ATP + Propionate in the cytosol. Propionate kinase (EC 2.7.2.1), encoded by ERR2230124.contigs.RAST.CDS.2692.

Genes: ERR2230124.contigs.RAST.CDS.3177, ERR2230124.contigs.RAST.CDS.649, ERR2230124.contigs.RAST.CDS.2754, ERR2230124.contigs.RAST.CDS.775, ERR2230124.contigs.RAST.CDS.1001, ERR2230124.contigs.RAST.CDS.1434, ERR2230124.contigs.RAST.CDS.3220, ERR2230124.contigs.RAST.CDS.3219, ERR2230124.contigs.RAST.CDS.2130, ERR2230124.contigs.RAST.CDS.2692, ERR2230124.contigs.RAST.CDS.2693